Solute transport > carrier-mediated transport > APC superfamily > APC family > gamma-aminobutyric acid transporter (GABP)
Ceratophyllum demersum, MapMan bin assignment (PLAZA 5.0)

Identifier: 24.2.3.5.3
Parent bin: Solute transport > carrier-mediated transport > APC superfamily > APC family

Genes assigned to this bin (2):
- CDE08G1583
- CDE03G0009
